Organism: Novosphingobium resinovorum. Proteins placed by automatic annotation (unreviewed entries).

Sub-pathway: 5-phospho-alpha-D-ribose 1-diphosphate from D-ribose 5-phosphate (route I)
Step 1 of 1: ribose-phosphate diphosphokinase (EC 2.7.6.1). Genes: prs (BES08_15385, A0A031JHA5)
  D-ribose 5-phosphate + ATP = 5-phospho-alpha-D-ribose 1-diphosphate + AMP + H(+) [RHEA:15609]

Pathway: 5-phospho-alpha-D-ribose 1-diphosphate biosynthesis (metabolic intermediate biosynthesis) in Novosphingobium resinovorum.
